MapMan bin: Coenzyme metabolism > prenylquinone biosynthesis > plastoquinone biosynthesis > MSBQ-methyltransferase (APG1)
Species: Cucumis sativus
Database: MapMan bin assignment (MapMan store resource 536)
Identifier: 7.8.4.2
Parent bin: Coenzyme metabolism > prenylquinone biosynthesis > plastoquinone biosynthesis

Genes assigned to this bin (1):
- csav3_2g013820
